A KEGG organism pathway
Organism: Brachyspira intermedia (Prokaryotes > Bacteria > Spirochaetota > Brachyspira)
The steps and any description are KEGG's general ones. This genome's genes are matched to them by orthology.

Reactions
  O-Phospho-4-hydroxy-L-threonine => 4-Hydroxy-L-threonine. O-Phospho-4-hydroxy-L-threonine + H2O <=> 4-Hydroxy-L-threonine + Orthophosphate (R05086, EC 4.2.3.1). Catalysed by threonine synthase: thrC (Bint_1671).
  Pyridoxal => Pyridoxal phosphate. ATP + Pyridoxal <=> ADP + Pyridoxal phosphate (R00174, EC 2.7.1.35). Catalysed by pyridoxine kinase: pdxY (Bint_1197).
  Pyridoxine => Pyridoxine phosphate. ATP + Pyridoxine <=> ADP + Pyridoxine phosphate (R01909, EC 2.7.1.35). Catalysed by pyridoxine kinase: pdxY.
  Pyridoxamine => Pyridoxamine phosphate. ATP + Pyridoxamine <=> ADP + Pyridoxamine phosphate (R02493, EC 2.7.1.35). Catalysed by pyridoxine kinase: pdxY.

The pathway described above: Vitamin B6 metabolism - Brachyspira intermedia
KEGG pathway bip00750
Class: Metabolism > Metabolism of cofactors and vitamins
